Pyruvate fermentation to lactate in Thomasclavelia spiroformis DSM 1552

Class: Fermentation. Proteins placed by automatic annotation (unreviewed entries).

Sub-pathway: (S)-lactate from pyruvate
Step 1 of 1: L-lactate dehydrogenase (EC 1.1.1.27). Genes: ldh (CLOSPI_02306, B1C5D7)
  (S)-lactate + NAD(+) = pyruvate + NADH + H(+) [RHEA:23444]
